Lipopolysaccharide Biosynthesis / Recycling in Jannaschia aquimarina GSW M26
Subsystem of EMBL GEMs Jannaschia aquimarina GSW M26, a genome-scale metabolic model of Jannaschia aquimarina GSW M26. It holds 11 reactions and 9 genes.
The model file names no subsystems; reactions are grouped by the subsystem or pathway that their identifiers have in BiGG, VMH, KEGG or MetaCyc, so a group may be only a fragment of its pathway.

1. 3-deoxy -D-manno-octulosonic -acid 8-phosphate synthase (KDOPS), EC 2.5.1.55
   D-Arabinose 5-phosphate + H2O + Phosphoenolpyruvate → 3-Deoxy-D-manno-octulosonate 8-phosphate + Phosphate  (cytosol)
   Genes: WP_043918309.1

2. 3-deoxy-manno-octulosonate-8-phosphatase (KDOPP), EC 3.1.3.45
   H2O + 3-Deoxy-D-manno-octulosonate 8-phosphate → 3-Deoxy-D-manno-2-octulosonate + Phosphate  (cytosol)

3. 3-deoxy-manno-octulosonate cytidylyltransferase (KDOCT2), EC 2.7.7.38
   CTP + 3-Deoxy-D-manno-2-octulosonate → CMP-3-deoxy-D-manno-octulosonate + Diphosphate  (cytosol)
   Genes: WP_043918308.1

4. 3-deoxy-D-manno-octulosonic acid transferase (MOAT), EC 2.4.99.12
   CMP-3-deoxy-D-manno-octulosonate + 2,3,2'3'-Tetrakis(beta-hydroxymyristoyl)-D-glucosaminyl-1,6-beta-D-glucosamine 1,4'-bisphosphate → CMP + H+ + KDO-lipid IV(A)  (cytosol)
   Genes: WP_052500845.1

5. 3-deoxy-D-manno-octulosonic acid transferase (MOAT2), EC 2.4.99.13
   CMP-3-deoxy-D-manno-octulosonate + KDO-lipid IV(A) → CMP + H+ + KDO(2)-lipid IV(A)  (cytosol)
   Genes: WP_052500845.1

6. UDP-N-acetylglucosamine acyltransferase (UAGAAT), EC 2.3.1.129
   (R)-3-Hydroxytetradecanoyl-[acyl-carrier protein] + UDP-N-acetyl-D-glucosamine ⇌ Acyl carrier protein + UDP-3-O-(3-hydroxytetradecanoyl)-N-acetylglucosamine  (cytosol)
   Genes: WP_043919062.1 or (WP_043917838.1 and WP_043919062.1)

7. UDP-3-O-acetylglucosamine deacetylase (UHGADA), EC 3.5.1.108
   H2O + UDP-3-O-(3-hydroxytetradecanoyl)-N-acetylglucosamine → Acetate + UDP-3-O-(3-hydroxytetradecanoyl)-D-glucosamine  (cytosol)
   Genes: WP_043919211.1

8. UDP-3-O-(3-hydroxymyristoyl)glucosamine acyltransferase (U23GAAT), EC 2.3.1.191
   (R)-3-Hydroxytetradecanoyl-[acyl-carrier protein] + UDP-3-O-(3-hydroxytetradecanoyl)-D-glucosamine → Acyl carrier protein + H+ + UDP-2,3-bis(3-hydroxytetradecanoyl)glucosamine  (cytosol)
   Genes: WP_043918985.1

9. Lipid A disaccaride synthase (LPADSS), EC 2.4.1.182
   2,3-Bis(3-hydroxytetradecanoyl)-beta-D-glucosaminyl 1-phosphate + UDP-2,3-bis(3-hydroxytetradecanoyl)glucosamine → H+ + Lipid A Disaccharide + UDP  (cytosol)
   Genes: WP_084629750.1

10. Tetraacyldisaccharide 4'kinase (TDSK), EC 2.7.1.130
   ATP + Lipid A Disaccharide → ADP + H+ + 2,3,2'3'-Tetrakis(beta-hydroxymyristoyl)-D-glucosaminyl-1,6-beta-D-glucosamine 1,4'-bisphosphate  (cytosol)
   Genes: WP_043918315.1

11. UDP-sugar hydrolase (USHD), EC 3.6.1.54
   H2O + UDP-2,3-bis(3-hydroxytetradecanoyl)glucosamine → 2 H+ + 2,3-Bis(3-hydroxytetradecanoyl)-beta-D-glucosaminyl 1-phosphate + UMP  (cytosol)